MapMan bin: Cellular respiration > oxidative phosphorylation > cytochrome c oxidase complex > accessory assembly components
Species: Eucalyptus grandis
Database: MapMan bin assignment (PLAZA 5.0)
Identifier: 2.4.5.2
Parent bin: Cellular respiration > oxidative phosphorylation > cytochrome c oxidase complex
Child terms with annotated genes: Cellular respiration > oxidative phosphorylation > cytochrome c oxidase complex > accessory assembly components > component COX11 (1); Cellular respiration > oxidative phosphorylation > cytochrome c oxidase complex > accessory assembly components > component COX15 (1); Cellular respiration > oxidative phosphorylation > cytochrome c oxidase complex > accessory assembly components > component COX16 (1); Cellular respiration > oxidative phosphorylation > cytochrome c oxidase complex > accessory assembly components > component COX17 (1); Cellular respiration > oxidative phosphorylation > cytochrome c oxidase complex > accessory assembly components > membrane insertase component COX18/Oxa1 (3); Cellular respiration > oxidative phosphorylation > cytochrome c oxidase complex > accessory assembly components > component COX19 (2); Cellular respiration > oxidative phosphorylation > cytochrome c oxidase complex > accessory assembly components > component SURF1 (2); Cellular respiration > oxidative phosphorylation > cytochrome c oxidase complex > accessory assembly components > metallochaperone component HCC/SCO1 (2)

Cellular respiration > oxidative phosphorylation > cytochrome c oxidase complex > accessory assembly components > component COX11 (1):
LOC104422191

Cellular respiration > oxidative phosphorylation > cytochrome c oxidase complex > accessory assembly components > component COX15 (1):
- LOC104449086 (cytochrome c oxidase assembly protein COX15)

Cellular respiration > oxidative phosphorylation > cytochrome c oxidase complex > accessory assembly components > component COX16 (1):
LOC104421785

Cellular respiration > oxidative phosphorylation > cytochrome c oxidase complex > accessory assembly components > component COX17 (1):
LOC120294896

Cellular respiration > oxidative phosphorylation > cytochrome c oxidase complex > accessory assembly components > membrane insertase component COX18/Oxa1 (3):
- Eucgr.E00060
- LOC104443367 (mitochondrial inner membrane protein OXA1-like)
- LOC104443991 (mitochondrial inner membrane protein OXA1)

Cellular respiration > oxidative phosphorylation > cytochrome c oxidase complex > accessory assembly components > component COX19 (2):
- LOC104444511 (cytochrome c oxidase assembly protein COX19)
- LOC104449905 (cytochrome c oxidase assembly protein COX19)

Cellular respiration > oxidative phosphorylation > cytochrome c oxidase complex > accessory assembly components > component SURF1 (2):
Eucgr.B00986 LOC104422347

Cellular respiration > oxidative phosphorylation > cytochrome c oxidase complex > accessory assembly components > metallochaperone component HCC/SCO1 (2):
LOC104415806, LOC104421922
